Trismus
Mus musculus, Rat Genome Database disease ontology annotations

Spasmodic contraction of the masseter muscle resulting in forceful jaw closure. This may be seen with a variety of diseases, including TETANUS, as a complication of radiation therapy, trauma, or in association with neoplastic conditions.

Identifier: DOID:9006588
Synonyms: Lock Jaw; Lockjaw; Masseter Muscle Spasm; Masseter Muscle Spasms; Masseter Spasm; Masseter Spasms
Parent terms: is a Spasm
Child terms with annotated genes: cold-induced sweating syndrome (4); distal arthrogryposis type 7 (3)
Evidence codes: ISO sequence orthology

Genes annotated directly (3):
- Bche (butyrylcholinesterase): ISO from CTD PMID:7378868
- Crebbp (CREB binding protein): ISO from ClinVar PMID:25741868
- Slc25a42 (solute carrier family 25, member 42): ISO from ClinVar PMID:25741868

Further genes annotated to more specific terms (7):
- Myh8 (myosin, heavy polypeptide 8, skeletal muscle, perinatal)
- Myhas (myosin heavy chain gene antisense RNA)
- Nod2 (nucleotide-binding oligomerization domain containing 2)
- Fbn2 (fibrillin 2)
- Clcf1 (cardiotrophin-like cytokine factor 1)
- Crlf1 (cytokine receptor-like factor 1)
- Klhl7 (kelch-like 7)
